Organism: Brachypodium distachyon. PlantSEED functional roles with their genes and reactions; genes were assigned by protein similarity to curated Arabidopsis enzymes.

Aspartate aminotransferase (EC 2.6.1.1)
  genes: Bradi2g50500.1, Bradi3g09050.3, Bradi1g38280.1, Bradi3g54200.1, Bradi2g56330.1, Bradi2g24300.2
  2-Oxoglutarate + L-Tyrosine <=> L-Glutamate + p-hydroxyphenylpyruvate
  2-Oxoglutarate + L-Phenylalanine <=> L-Glutamate + Phenylpyruvate
  2-Oxoglutarate + L-Aspartate <=> L-Glutamate + Oxaloacetate
Histidinol-phosphate aminotransferase (EC 2.6.1.9)
  genes: Bradi3g52980.1
  2-Oxoglutarate + L-histidinol-phosphate <=> L-Glutamate + imidazole acetol-phosphate
  2-Oxoglutarate + L-Tyrosine <=> L-Glutamate + p-hydroxyphenylpyruvate
Tyrosine aminotransferase (EC 2.6.1.5)
  genes: Bradi1g41740.1, Bradi4g16430.1, Bradi4g16440.1, Bradi3g11430.1, Bradi4g11580.1
  2-Oxoglutarate + L-Tyrosine <=> L-Glutamate + p-hydroxyphenylpyruvate
4-hydroxyphenylpyruvate dioxygenase (EC 1.13.11.27)
  genes: Bradi4g11450.1, Bradi3g05060.1
  O2 + p-hydroxyphenylpyruvate => CO2 + Homogentisate
Homogentisate solanesyltransferase (EC 2.5.-)
  genes: Bradi2g18210.3
  H+ + Homogentisate + Solanesyl diphosphate => CO2 + PPi + 2-Methyl-6-solanyl-1,4-benzoquinol
2-methyl-6-solanyl-1,4-benzoquinone methyltransferase, eukaryotic type
  genes: Bradi3g04930.1, Bradi4g01640.1
  S-Adenosyl-L-methionine + 2-Methyl-6-solanyl-1,4-benzoquinol <=> S-Adenosyl-homocysteine + H+ + Plastoquinol-9
Solanesyl diphosphate synthase (EC 2.5.1.85)
  genes: Bradi2g15307.1, Bradi4g39197.1, Bradi1g32530.1, Bradi1g05210.2
  Isopentenyldiphosphate + pendp => PPi + all-trans-Hexaprenyl diphosphate
  Isopentenyldiphosphate + Geranylgeranyl diphosphate => PPi + pendp
  Isopentenyldiphosphate + Solanesyl diphosphate => PPi + all trans Decaprenyl diphosphate
  Isopentenyldiphosphate + Farnesylfarnesylgeraniol => PPi + Solanesyl diphosphate
  Isopentenyldiphosphate + Farnesyldiphosphate => PPi + Geranylgeranyl diphosphate
  Isopentenyldiphosphate + all-trans-Heptaprenyl diphosphate => PPi + Farnesylfarnesylgeraniol
  Isopentenyldiphosphate + all-trans-Hexaprenyl diphosphate => PPi + all-trans-Heptaprenyl diphosphate

PlantSEED subsystem: Plastoquinone biosynthesis.
Class: Cofactors
MetaCyc pathways covered: plastoquinol-9 biosynthesis I; 4-hydroxyphenylpyruvate biosynthesis